Type II secretion/Type IV pili in Kangiella koreensis DSM 16069

Genome GCF_000024085.1 (Gammaproteobacteria); 23 of 27 orthologous groups present.

- FimT, Type IV pilus assembly protein FimT or FimU (COG4970): KKOR_RS05405 (WP_012801009.1, 180 aa), KKOR_RS08295 (WP_015780672.1, 188 aa), KKOR_RS11615 (WP_015781326.1, 216 aa), KKOR_RS13340 (WP_015780674.1, 166 aa)
- GspC, Type II secretion system/type IV pili GspC/PulC/PilP protein, contains PDZ domain (COG3031): KKOR_RS11640 (WP_015781331.1, 316 aa)
- GspD, Type II/type III secretion systems/type IV pilus secretin GspD/PulD/PilQ/YscC/InvG/EscC/HrcC,GspD/ SctC family (COG1450): KKOR_RS11635 (WP_143715066.1, 699 aa)
- GspE, Type II secretion system/type IV pilus assembly ATPase GspE/PulE/PilB (COG2804): KKOR_RS00040 (WP_012799946.1, 659 aa), KKOR_RS03550 (WP_012800640.1, 570 aa), KKOR_RS04050 (WP_012800742.1, 587 aa), KKOR_RS11630 (WP_015781329.1, 511 aa)
- GspF, Type II secretion system/type IV pilus membrane platform protein GspF/PulF/PilC (COG1459): KKOR_RS02845 (WP_012800501.1, 327 aa), KKOR_RS03555 (WP_012800641.1, 414 aa), KKOR_RS11625 (WP_015781328.1, 407 aa)
- GspL, Type II secretion system/type IV pilus alignment protein GspL/PulL/PilM (COG4972): KKOR_RS11280 (WP_015781259.1, 355 aa)
- GspM, Type II secretion system/type IV pilus alignment protein GspM/PulM/PilN (COG3166): KKOR_RS11275 (WP_015781258.1, 191 aa)
- GspN, Type II secretion system protein GspN/PulN (COG6001): KKOR_RS11585 (WP_015781320.1, 248 aa)
- GspO, Type II secretion system/type IV prepilin peptidase GspO/PulO/PilD (COG1989): KKOR_RS03560 (WP_012800642.1, 302 aa)
- GspO, Type II secretion system/type IV prepilin peptidase GspO/PulO/PilD (COG2165): KKOR_RS11620 (WP_015781327.1, 156 aa)
- ComE, Type II secretion system/DNA uptake membrane channel ComE/HofQ (COG4796): KKOR_RS11260 (WP_015781255.1, 701 aa)
- PulJ, Type II secretion system protein PulJ/XcpW (COG4795): KKOR_RS11605 (WP_015781324.1, 234 aa)
- PilO, Type II secretion system/type IV pilus alignment protein PilO (COG3167): KKOR_RS11270 (WP_015781257.1, 209 aa)
- FimV, Type IV pilus assembly protein FimV (COG3170): KKOR_RS07435 (WP_012801412.1, 767 aa)
- PilA, Type IV pilus major pilin PilA (COG4969): KKOR_RS13710 (WP_012800638.1, 148 aa)
- PilE, Type IV pilus minor pilin/pseudopilin PilE (COG4968): KKOR_RS02840 (WP_012800500.1, 159 aa)
- PilF, Type IV pilus assembly pilotin PilF, contains TPR repeats (COG3063): KKOR_RS05900 (WP_012801105.1, 848 aa), KKOR_RS06050 (WP_012801135.1, 1121 aa), KKOR_RS09240 (WP_015780857.1, 263 aa)
- PilJ, PilJ domain of type IV pilus chemoreceptor PilJ (COG6004): KKOR_RS01120 (WP_012800164.1, 781 aa)
- PilT, Type IV pilus retraction ATPase PilT/PilU (COG2805): KKOR_RS01070 (WP_012800154.1, 344 aa)
- PilV, Type IV pilus minor pilin/pseudopilin PilV (COG4967): KKOR_RS08290 (WP_015780671.1, 200 aa), KKOR_RS08325 (WP_015780678.1, 219 aa)
- PilW, Type IV pilus minor pilin/pseudopilin PilW (COG4966): KKOR_RS08285 (WP_015780670.1, 255 aa), KKOR_RS08320 (WP_015780677.1, 250 aa)
- PilX, Type IV pilus assembly protein PilX (COG4726): KKOR_RS08280 (WP_015780669.1, 185 aa), KKOR_RS08315 (WP_015780676.1, 181 aa)
- PilY1, Type IV pilus tip-associated adhesin PilY1 (COG3419): KKOR_RS08275 (WP_015780668.1, 986 aa), KKOR_RS08310 (WP_015780675.1, 1032 aa)
Not found in this genome: EpsS (COG6003), GspS (COG6002), PilX2 (COG6006), PilY2 (COG6005)
